Organism: Chlamydomonas reinhardtii. PlantSEED functional roles with their genes and reactions; genes were assigned by protein similarity to curated Arabidopsis enzymes.

V-type ATP synthase subunit A (EC 3.6.3.14)
  genes: Cre10.g461050.t1.2
  ADP [inside] + Phosphate [inside] + 4 H+ [outside] <=> H2O [inside] + ATP [inside] + 3 H+ [inside]
V-type ATP synthase subunit B (EC 3.6.3.14)
  genes: Cre02.g076350.t1.2
  ADP [inside] + Phosphate [inside] + 4 H+ [outside] <=> H2O [inside] + ATP [inside] + 3 H+ [inside]
V-type ATP synthase subunit C (EC 3.6.3.14)
  genes: Cre06.g250250.t1.2
  ADP [inside] + Phosphate [inside] + 4 H+ [outside] <=> H2O [inside] + ATP [inside] + 3 H+ [inside]
V-type ATP synthase subunit D (EC 3.6.3.14)
  genes: Cre09.g405050.t1.2
  ADP [inside] + Phosphate [inside] + 4 H+ [outside] <=> H2O [inside] + ATP [inside] + 3 H+ [inside]
V-type ATP synthase subunit E (EC 3.6.3.14)
  genes: Cre17.g734500.t1.2
  ADP [inside] + Phosphate [inside] + 4 H+ [outside] <=> H2O [inside] + ATP [inside] + 3 H+ [inside]
V-type ATP synthase subunit F (EC 3.6.3.14)
  genes: Cre10.g446550.t1.2
  ADP [inside] + Phosphate [inside] + 4 H+ [outside] <=> H2O [inside] + ATP [inside] + 3 H+ [inside]
V-type ATP synthase subunit G (EC 3.6.3.14)
  genes: Cre11.g468550.t1.2
  ADP [inside] + Phosphate [inside] + 4 H+ [outside] <=> H2O [inside] + ATP [inside] + 3 H+ [inside]
V-type ATP synthase subunit H (EC 3.6.3.14)
  genes: Cre01.g027800.t1.2
  ADP [inside] + Phosphate [inside] + 4 H+ [outside] <=> H2O [inside] + ATP [inside] + 3 H+ [inside]

PlantSEED subsystem: V-Type ATP synthase (vacuolar).
Class: Energy; Nucleic acids